MapMan bin: Chromatin organisation > DNA methylation > RNA-directed DNA methylation (RdDM) pathway > non-canonical RdDM pathway > siRNA-binding factor (AGO2)
Species: Panicum hallii
Database: MapMan bin assignment (PLAZA 5.0)
Identifier: 12.5.1.15.2
Parent bin: Chromatin organisation > DNA methylation > RNA-directed DNA methylation (RdDM) pathway > non-canonical RdDM pathway

Genes assigned to this bin (1):
- Pahal.7G291200
